# Carbohydrate metabolism > nucleotide sugar biosynthesis > GDP-L-fucose biosynthesis > de novo biosynthesis > GDP-L-fucose synthase

Organism: Lotus japonicus
Source: MapMan bin assignment (PLAZA 5.0)

Genes assigned to this bin (2):
- Lj1g0001762
- Lj6g0026768

Identifier: 3.13.2.1.2
Parent bin: Carbohydrate metabolism > nucleotide sugar biosynthesis > GDP-L-fucose biosynthesis > de novo biosynthesis
